A KEGG organism pathway
Organism: Mariniplasma anaerobium (Prokaryotes > Bacteria > Mycoplasmatota > Mariniplasma)
The steps and any description are KEGG's general ones. This genome's genes are matched to them by orthology.

## Genes
mutS (MPAN_005570): DNA mismatch repair protein MutS [K03555]
mutS2 (MPAN_008790): endonuclease MutS2 [K07456]
mutL (MPAN_005580): DNA mismatch repair protein MutL [K03572]
MPAN_000510: DNA helicase PcrA [K03657; EC 5.6.2.4]
MPAN_000520: hypothetical protein [K03657; EC 5.6.2.4]
xseA (MPAN_011180): exodeoxyribonuclease 7 large subunit [K03601; EC 3.1.11.6]
MPAN_011170: hypothetical protein [K03602; EC 3.1.11.6]
MPAN_000860: hypothetical protein [K03111]
ssb2 (MPAN_003170): single-stranded DNA-binding protein 2 [K03111]
MPAN_008390: hypothetical protein [K03111]
MPAN_009980: hypothetical protein [K03111]
dnaE (MPAN_003900): DNA-directed DNA polymerase [K02337; EC 2.7.7.7]
polC (MPAN_013120): DNA polymerase III PolC-type [K03763; EC 2.7.7.7]
dnaN (MPAN_000020): DNA polymerase III subunit beta [K02338; EC 2.7.7.7]
MPAN_017480: DNA polymerase III subunit gamma/tau [K02343; EC 2.7.7.7]
yqeN (MPAN_005400): hypothetical protein [K02340; EC 2.7.7.7]
holB (MPAN_002650): DNA polymerase III subunit delta' [K02341; EC 2.7.7.7]
MPAN_005410: hypothetical protein [K02342; EC 2.7.7.7]
ligA (MPAN_000530): DNA ligase [K01972; EC 6.5.1.2]
dam (MPAN_015650): site-specific DNA-methyltransferase (adenine-specific) [K06223; EC 2.1.1.72]

Name of this pathway: Mismatch repair - Mariniplasma anaerobium
KEGG pathway manr03430
Class: Genetic Information Processing > Replication and repair
